Protein glycosylation in Natrialba aegyptia DSM 13077

Class: Protein modification. Proteins placed by automatic annotation (unreviewed entries).

Other members. Genes: C480_13646 (M0B207)
